# RNA biosynthesis > transcriptional regulation > transcription factor (BSD)

Organism: Glycine max
Source: MapMan bin assignment (MapMan store resource 533)

Genes assigned to this bin (17):
- LOC102665065 (BSD domain-containing protein C22A12.14c)
- glyma.19g152800
- LOC100800894 (BSD domain-containing protein)
- LOC102663027 (uncharacterized LOC102663027)
- LOC100527562 (BSD domain-containing protein)
- LOC100792113 (BSD domain-containing protein 1)
- LOC100814457 (uncharacterized LOC100814457)
- LOC100780902 (uncharacterized LOC100780902)
- LOC100778735 (BSD domain-containing protein 1)
- LOC100796508 (BSD domain-containing protein 1)
- LOC100813259 (uncharacterized LOC100813259)
- LOC100817191 (protein DOS2)
- LOC100801926 (uncharacterized LOC100801926)
- LOC100802079 (uncharacterized LOC100802079)
- LOC100794286 (uncharacterized LOC100794286)
- glyma.17g081900
- LOC100805729 (uncharacterized LOC100805729)

Identifier: 15.5.33
Parent bin: RNA biosynthesis > transcriptional regulation
